Phospholipid metabolism in Oceanobacillus arenosus

Class: Lipid metabolism. Proteins placed by automatic annotation (unreviewed entries).

Member: acyl phosphate:glycerol-3-phosphate acyltransferase (EC 2.3.1.275). Genes: plsY (CWR48_14455, A0A3D8PQ16), plsY (CWR48_07620, A0A3D8PW87), plsY (CWR48_02755, A0A3D8Q171)
  an acyl phosphate + sn-glycerol 3-phosphate = a 1-acyl-sn-glycero-3-phosphate + phosphate [RHEA:34075]
Member: phosphate acyltransferase (EC 2.3.1.274). Genes: plsX (CWR48_06930, A0A3D8PUR1)
  a fatty acyl-[ACP] + phosphate = an acyl phosphate + holo-[ACP] [RHEA:42292]
